# Protein homeostasis > proteolysis > metallopeptidase activities > aminopeptidase activities > M24-class methionyl aminopeptidase (MAP2)

Organism: Aquilegia oxysepala
Source: MapMan bin assignment (PLAZA 5.0)

Genes assigned to this bin (2):
- Aqoxy5G02072
- Aqoxy5G02074

Identifier: 19.4.5.6.2
Parent bin: Protein homeostasis > proteolysis > metallopeptidase activities > aminopeptidase activities
